Organism: Corynebacterium provencense. Proteins placed by automatic annotation (unreviewed entries).

Other members. Genes: Csp1_04330 (A0A2Z3YRT9)

Pathway: glycosylphosphatidylinositol-anchor biosynthesis (glycolipid biosynthesis) in Corynebacterium provencense.
